Organism: Populus trichocarpa
Source: MapMan bin assignment (PLAZA 5.0)

Genes assigned to this bin (2):
- LOC7462036 (importin beta-like SAD2)
- LOC7466184 (importin beta-like SAD2)

MapMan bin: Protein translocation > nucleus > nucleocytoplasmic transport > cargo receptor activities > import karyopherin (SAD2/EMA1)
Identifier: 23.5.1.2.8
Parent bin: Protein translocation > nucleus > nucleocytoplasmic transport > cargo receptor activities
